Organism: Alkalithermobacter paradoxus. Proteins placed by automatic annotation (unreviewed entries).

Sub-pathway: propanoate from L-threonine
Step 1 of 4: threonine ammonia-lyase (EC 4.3.1.19). Genes: tdcB (CLOTH_13270, A0A1V4I6Q9)
  L-threonine = 2-oxobutanoate + NH4(+) [RHEA:22108]

Pathway: L-threonine degradation via propanoate pathway (amino-acid degradation) in Alkalithermobacter paradoxus.
